One subsystem of EMBL GEMs Microterricola viridarii ERGS5 02, a genome-scale metabolic model of Microterricola viridarii ERGS5 02: 65 reactions and 15 genes.
The model file names no subsystems; reactions are grouped by the subsystem or pathway that their identifiers have in BiGG, VMH, KEGG or MetaCyc, so a group may be only a fragment of its pathway.

reaction | equation | compartment | EC | gene rule | PMID
2-acyl-glycerophospho-ethanolamine acyltransferase (n-C12:0) | 2-Acyl-sn-glycero-3-phosphoethanolamine (n-C12:0) + ATP + Dodecanoate (n-C12:0) → AMP + Phosphatidylethanolamine (didodecanoyl, n-C12:0) + Diphosphate | cytosol | - | - | -
2-acyl-glycerophospho-ethanolamine acyltransferase (n-C14:0) | 2-Acyl-sn-glycero-3-phosphoethanolamine (n-C14:0) + ATP + Tetradecanoate (n-C14:0) → AMP + Phosphatidylethanolamine (ditetradecanoyl, n-C14:0) + Diphosphate | cytosol | - | - | -
2-acyl-glycerophospho-ethanolamine acyltransferase (n-C14:1) | 2-Acyl-sn-glycero-3-phosphoethanolamine (n-C14:1) + ATP + Tetradecenoate (n-C14:1) → AMP + Phosphatidylethanolamine (ditetradec-7-enoyl, n-C14:1) + Diphosphate | cytosol | - | - | -
2-acyl-glycerophospho-ethanolamine acyltransferase (n-C16:1) | 2-Acyl-sn-glycero-3-phosphoethanolamine (n-C16:1) + ATP + Hexadecenoate (n-C16:1) → AMP + Phosphatidylethanolamine (dihexadec-9enoyl, n-C16:1) + Diphosphate | cytosol | - | - | -
2-acyl-glycerophospho-glycerol acyltransferase (n-C12:0) | 2-Acyl-sn-glycero-3-phosphoglycerol (n-C12:0) + ATP + Dodecanoate (n-C12:0) → AMP + Phosphatidylglycerol (didodecanoyl, n-C12:0) + Diphosphate | cytosol | - | - | -
2-acyl-glycerophospho-glycerol acyltransferase (n-C14:0) | 2-Acyl-sn-glycero-3-phosphoglycerol (n-C14:0) + ATP + Tetradecanoate (n-C14:0) → AMP + Phosphatidylglycerol (ditetradecanoyl, n-C14:0) + Diphosphate | cytosol | - | - | -
2-acyl-glycerophospho-glycerol acyltransferase (n-C14:1) | 2-Acyl-sn-glycero-3-phosphoglycerol (n-C14:1) + ATP + Tetradecenoate (n-C14:1) → AMP + Phosphatidylglycerol (ditetradec-7-enoyl, n-C14:1) + Diphosphate | cytosol | - | - | -
Acyl-(acyl carrier protein):phosphate acyltransferase (C18:1) | H+ + Cis-octadec-11-enoyl-[acyl-carrier protein] (n-C18:1) + Phosphate → Acyl carrier protein + Octadecanoyl-phosphate (n-C18:1) | cytosol | - | - | -
Acylphosphatase (C18:1) | H2O + Octadecanoyl-phosphate (n-C18:1) → 2 H+ + Octadecenoate (n-C18:1) + Phosphate | cytosol | - | WP_067228455.1 | -
2-acyl-glycerophospho-ethanolamine acyltransferase (n-C18:1) | 2-Acyl-sn-glycero-3-phosphoethanolamine (n-C18:1) + ATP + Octadecenoate (n-C18:1) → AMP + Phosphatidylethanolamine (dioctadec-11-enoyl, n-C18:1) + Diphosphate | cytosol | - | - | -
Aldose reductase (acetol) | Acetol + H+ + Nicotinamide adenine dinucleotide - reduced → (R)-Propane-1,2-diol + Nicotinamide adenine dinucleotide | cytosol | - | - | -
Diacylglycerol kinase (n-C16:0) | 1,2-Diacyl-sn-glycerol (dihexadecanoyl, n-C16:0) + ATP → ADP + H+ + 1,2-dihexadecanoyl-sn-glycerol 3-phosphate | cytosol | 2.7.1.107 | WP_067227843.1 | -
CDP-diacylglycerol synthetase (n-C16:0) | CTP + H+ + 1,2-dihexadecanoyl-sn-glycerol 3-phosphate → CDP-1,2-dihexadecanoylglycerol + Diphosphate | cytosol | 2.7.7.41 | WP_082716767.1 | -
CDPPT160 | CDP-1,2-dihexadecanoylglycerol + Myo-Inositol → CMP + H+ + Phosphatidyl 1D myo inositol | cytosol | - | - | -
Phosphatidylglycerol synthase (n-C16:0) | CDP-1,2-dihexadecanoylglycerol + Glycerol 3-phosphate → CMP + H+ + Phosphatidylglycerophosphate (dihexadecanoyl, n-C16:0) | cytosol | 2.7.8.5 | WP_067227469.1 or WP_082716874.1 | -
Phosphatidylglycerol phosphate phosphatase (n-C16:0) | H2O + Phosphatidylglycerophosphate (dihexadecanoyl, n-C16:0) → Phosphatidylglycerol (dihexadecanoyl, n-C16:0) + Phosphate | cytosol | 3.1.3.27 | - | -
Phosphatidylserine syntase (n-C16:0) | CDP-1,2-dihexadecanoylglycerol + L-Serine → CMP + H+ + Phosphatidylserine (dihexadecanoyl, n-C16:0) | cytosol | 2.7.8.8 | - | -
Phosphatidylserine decarboxylase (n-C16:0) | H+ + Phosphatidylserine (dihexadecanoyl, n-C16:0) → CO2 + Phosphatidylethanolamine (dihexadecanoyl, n-C16:0) | cytosol | 4.1.1.65 | - | -
Diacylglycerol kinase (n-C16:1) | 1,2-Diacyl-sn-glycerol (dihexadec-9-enoyl, n-C16:1) + ATP → ADP + H+ + 1,2-dihexadec-9-enoyl-sn-glycerol 3-phosphate | cytosol | - | WP_067227843.1 | -
CDP-diacylglycerol synthetase (n-C16:1) | CTP + H+ + 1,2-dihexadec-9-enoyl-sn-glycerol 3-phosphate → CDP-1,2-dihexadec-9-enoylglycerol + Diphosphate | cytosol | 2.7.7.41 | - | -
Phosphatidylglycerol synthase (n-C16:1) | CDP-1,2-dihexadec-9-enoylglycerol + Glycerol 3-phosphate → CMP + H+ + Phosphatidylglycerophosphate (dihexadec-9-enoyl, n-C16:1) | cytosol | 2.7.8.5 | - | -
Phosphatidylglycerol phosphate phosphatase (n-C16:1) | H2O + Phosphatidylglycerophosphate (dihexadec-9-enoyl, n-C16:1) → Phosphatidylglycerol (dihexadec-9-enoyl, n-C16:1) + Phosphate | cytosol | 3.1.3.27 | - | -
Diacylglycerol kinase (n-C18:1) | 1,2-Diacyl-sn-glycerol (dioctadec-11-enoyl, n-C18:1) + ATP → ADP + H+ + 1,2-dioctadec-11-enoyl-sn-glycerol 3-phosphate | cytosol | - | WP_067227843.1 | -
CDP-diacylglycerol synthetase (n-C18:1) | CTP + H+ + 1,2-dioctadec-11-enoyl-sn-glycerol 3-phosphate → CDP-1,2-dioctadec-11-enoylglycerol + Diphosphate | cytosol | 2.7.7.41 | - | -
Phosphatidylglycerol synthase (n-C18:1) | CDP-1,2-dioctadec-11-enoylglycerol + Glycerol 3-phosphate → CMP + H+ + Phosphatidylglycerophosphate (dioctadec-11-enoyl, n-C18:1) | cytosol | 2.7.8.5 | - | -
Phosphatidylglycerol phosphate phosphatase (n-C18:1) | H2O + Phosphatidylglycerophosphate (dioctadec-11-enoyl, n-C18:1) → Phosphatidylglycerol (dioctadec-11-enoyl, n-C18:1) + Phosphate | cytosol | 3.1.3.27 | - | -
Lysophospholipase L2 (2-acylglycerophosphoethanolamine, n-C16:0) | 2-Acyl-sn-glycero-3-phosphoethanolamine (n-C16:0) + H2O → Sn-Glycero-3-phosphoethanolamine + H+ + Hexadecanoate (n-C16:0) | cytosol | 3.1.1.5 | WP_067230253.1 | -
Glycerophosphodiester phosphodiesterase (Glycerophosphoethanolamine) | Sn-Glycero-3-phosphoethanolamine + H2O → Ethanolamine + Glycerol 3-phosphate + H+ | cytosol | 3.1.4.46 | WP_067226809.1 or WP_082716810.1 | -
Glycerol-3-phosphate acyltransferase (C16:0) | Glycerol 3-phosphate + Palmitoyl-ACP (n-C16:0ACP) → 1-hexadecanoyl-sn-glycerol 3-phosphate + Acyl carrier protein | cytosol | 2.3.1.15 | - | -
1-hexadecanoyl-sn-glycerol 3-phosphate O-acyltransferase (n-C16:0) | 1-hexadecanoyl-sn-glycerol 3-phosphate + Palmitoyl-ACP (n-C16:0ACP) → Acyl carrier protein + 1,2-dihexadecanoyl-sn-glycerol 3-phosphate | cytosol | 2.3.1.51 | WP_067226851.1 or WP_067227446.1 | -
Glycerol-3-phosphate acyltransferase (C16:1) | Glycerol 3-phosphate + Cis-hexadec-9-enoyl-[acyl-carrier protein] (n-C16:1) → 1-hexadec-9-enoyl-sn-glycerol 3-phosphate + Acyl carrier protein | cytosol | 2.3.1.15 | - | -
1-hexadec-7-enoyl-sn-glycerol 3-phosphate O-acyltransferase (n-C16:1) | 1-hexadec-9-enoyl-sn-glycerol 3-phosphate + Cis-hexadec-9-enoyl-[acyl-carrier protein] (n-C16:1) → Acyl carrier protein + 1,2-dihexadec-9-enoyl-sn-glycerol 3-phosphate | cytosol | 2.3.1.51 | WP_067226851.1 | -
Glycerol-3-phosphate acyltransferase (C18:0) | Glycerol 3-phosphate + Octadecanoyl-ACP (n-C18:0ACP) → 1-octadecanoyl-sn-glycerol 3-phosphate + Acyl carrier protein | cytosol | 2.3.1.15 | - | -
1-octadecanoyl-sn-glycerol 3-phosphate O-acyltransferase (n-C18:0) | 1-octadecanoyl-sn-glycerol 3-phosphate + Octadecanoyl-ACP (n-C18:0ACP) → Acyl carrier protein + 1,2-dioctadecanoyl-sn-glycerol 3-phosphate | cytosol | 2.3.1.51 | WP_067226851.1 | -
CDP-diacylglycerol synthetase (n-C18:0) | CTP + H+ + 1,2-dioctadecanoyl-sn-glycerol 3-phosphate → CDP-1,2-dioctadecanoylglycerol + Diphosphate | cytosol | 2.7.7.41 | - | -
Phosphatidylserine syntase (n-C18:0) | CDP-1,2-dioctadecanoylglycerol + L-Serine → CMP + H+ + Phosphatidylserine (dioctadecanoyl, n-C18:0) | cytosol | 2.7.8.8 | - | -
Phosphatidylserine decarboxylase (n-C18:0) | H+ + Phosphatidylserine (dioctadecanoyl, n-C18:0) → CO2 + Phosphatidylethanolamine (dioctadecanoyl, n-C18:0) | cytosol | 4.1.1.65 | - | -
Glycerol-3-phosphate dehydrogenase (NAD) | Glycerol 3-phosphate + Nicotinamide adenine dinucleotide ⇌ Dihydroxyacetone phosphate + H+ + Nicotinamide adenine dinucleotide - reduced | cytosol | 1.1.1.94 | WP_067226852.1 or WP_067227845.1 or WP_082717115.1 | -
Lysophospholipase L2 (2-acylglycerophosphoethanolamine, n-C18:0) | 2-Acyl-sn-glycero-3-phosphoethanolamine (n-C18:0) + H2O → Sn-Glycero-3-phosphoethanolamine + H+ + Octadecanoate (n-C18:0) | cytosol | 3.1.1.5 | WP_067230253.1 | -
2-acyl-glycerophospho-glycerol acyltransferase (n-C18:0) | 2-Acyl-sn-glycero-3-phosphoglycerol (n-C18:0) + ATP + Octadecanoate (n-C18:0) → AMP + Phosphatidylglycerol (dioctadecanoyl, n-C18:0) + Diphosphate | cytosol | - | - | -
Phosphatidylglycerol phosphate phosphatase (periplasm, n-C16:0) | H2O + Phosphatidylglycerophosphate (dihexadecanoyl, n-C16:0) → Phosphatidylglycerol (dihexadecanoyl, n-C16:0) + Phosphate | periplasm | 3.1.3.27 | - | -
Cardiolipin synthase (periplasmic, n-C16:0) | 2 Phosphatidylglycerol (dihexadecanoyl, n-C16:0) ⇌ Cardiolipin (tetrahexadecanoyl, n-C16:0) + Glycerol | periplasm | - | WP_067225463.1 or WP_067228762.1 | -
Cardiolipin hydrolase (periplasm, n-C16:0) | Cardiolipin (tetrahexadecanoyl, n-C16:0) + H2O → H+ + 1,2-dihexadecanoyl-sn-glycerol 3-phosphate + Phosphatidylglycerol (dihexadecanoyl, n-C16:0) | periplasm | - | - | -
Phosphatidate phosphatase (periplasmic, n-C16:0) | H2O + 1,2-dihexadecanoyl-sn-glycerol 3-phosphate → 1,2-Diacyl-sn-glycerol (dihexadecanoyl, n-C16:0) + Phosphate | periplasm | 3.1.3.4 | - | -
Phospholipase A2 (phosphatidate, n-C16:0) (periplasm) | H2O + 1,2-dihexadecanoyl-sn-glycerol 3-phosphate → 1-hexadecanoyl-sn-glycerol 3-phosphate + H+ + Hexadecanoate (n-C16:0) | periplasm | 3.1.1.4 | - | -
Lysophospholipase L1 (2-acylglycerophosphotidate, n-C16:0) (periplasm) | 1-hexadecanoyl-sn-glycerol 3-phosphate + H2O → Glycerol 3-phosphate + H+ + Hexadecanoate (n-C16:0) | periplasm | 3.1.1.5 | - | -
Cardiolipin synthase (periplasmic, n-C16:1) | 2 Phosphatidylglycerol (dihexadec-9-enoyl, n-C16:1) ⇌ Cardiolipin (tetrahexadec-9-enoyl, n-C16:1) + Glycerol | periplasm | - | WP_067225463.1 or WP_067228762.1 | -
Cardiolipin hydrolase (periplasm, n-C16:1) | Cardiolipin (tetrahexadec-9-enoyl, n-C16:1) + H2O → H+ + 1,2-dihexadec-9-enoyl-sn-glycerol 3-phosphate + Phosphatidylglycerol (dihexadec-9-enoyl, n-C16:1) | periplasm | - | - | -
Phosphatidate phosphatase (periplasmic, n-C16:1) | H2O + 1,2-dihexadec-9-enoyl-sn-glycerol 3-phosphate → 1,2-Diacyl-sn-glycerol (dihexadec-9-enoyl, n-C16:1) + Phosphate | periplasm | - | - | -
Phospholipase A2 (phosphatidate, n-C16:1) (periplasm) | H2O + 1,2-dihexadec-9-enoyl-sn-glycerol 3-phosphate → 1-hexadec-9-enoyl-sn-glycerol 3-phosphate + H+ + Hexadecenoate (n-C16:1) | periplasm | - | - | -
Lysophospholipase L1 (2-acylglycerophosphotidate, n-C16:1) (periplasm) | 1-hexadec-9-enoyl-sn-glycerol 3-phosphate + H2O → Glycerol 3-phosphate + H+ + Hexadecenoate (n-C16:1) | periplasm | - | - | -
Cardiolipin synthase (periplasmic, n-C18:1) | 2 Phosphatidylglycerol (dioctadec-11-enoyl, n-C18:1) ⇌ Cardiolipin (tetraoctadec-11-enoyl, n-C18:1) + Glycerol | periplasm | - | WP_067225463.1 or WP_067228762.1 | -
Cardiolipin hydrolase (periplasm, n-C18:1) | Cardiolipin (tetraoctadec-11-enoyl, n-C18:1) + H2O → H+ + 1,2-dioctadec-11-enoyl-sn-glycerol 3-phosphate + Phosphatidylglycerol (dioctadec-11-enoyl, n-C18:1) | periplasm | - | - | -
Phosphatidate phosphatase (periplasmic, n-C18:1) | H2O + 1,2-dioctadec-11-enoyl-sn-glycerol 3-phosphate → 1,2-Diacyl-sn-glycerol (dioctadec-11-enoyl, n-C18:1) + Phosphate | periplasm | - | - | -
Phospholipase A1 (phosphatidylethanolamine, n-C12:0) (periplasm) | H2O + Phosphatidylethanolamine (didodecanoyl, n-C12:0) → 2-Acyl-sn-glycero-3-phosphoethanolamine (n-C12:0) + Dodecanoate (n-C12:0) + H+ | periplasm | - | - | -
Phospholipase A1 (phosphatidylethanolamine, n-C14:0) (periplasm) | H2O + Phosphatidylethanolamine (ditetradecanoyl, n-C14:0) → 2-Acyl-sn-glycero-3-phosphoethanolamine (n-C14:0) + H+ + Tetradecanoate (n-C14:0) | periplasm | - | - | -
Phospholipase A1 (phosphatidylethanolamine, n-C14:1) (periplasm) | H2O + Phosphatidylethanolamine (ditetradec-7-enoyl, n-C14:1) → 2-Acyl-sn-glycero-3-phosphoethanolamine (n-C14:1) + H+ + Tetradecenoate (n-C14:1) | periplasm | - | - | -
Phospholipase A1 (phosphatidylethanolamine, n-C16:0) (periplasm) | H2O + Phosphatidylethanolamine (dihexadecanoyl, n-C16:0) → 2-Acyl-sn-glycero-3-phosphoethanolamine (n-C16:0) + H+ + Hexadecanoate (n-C16:0) | periplasm | 3.1.1.32 | - | -
Phospholipase A1 (phosphatidylethanolamine, n-C16:1) (periplasm) | H2O + Phosphatidylethanolamine (dihexadec-9enoyl, n-C16:1) → 2-Acyl-sn-glycero-3-phosphoethanolamine (n-C16:1) + H+ + Hexadecenoate (n-C16:1) | periplasm | - | - | -
Phospholipase A1 (phosphatidylethanolamine, n-C18:0) (periplasm) | H2O + Phosphatidylethanolamine (dioctadecanoyl, n-C18:0) → 2-Acyl-sn-glycero-3-phosphoethanolamine (n-C18:0) + H+ + Octadecanoate (n-C18:0) | periplasm | 3.1.1.32 | - | -
Phospholipase A1 (phosphatidylethanolamine, n-C18:1) (periplasm) | H2O + Phosphatidylethanolamine (dioctadec-11-enoyl, n-C18:1) → 2-Acyl-sn-glycero-3-phosphoethanolamine (n-C18:1) + H+ + Octadecenoate (n-C18:1) | periplasm | - | - | -
Phospholipase A1 (phosphatidylglycerol, n-C12:0) (periplasm) | H2O + Phosphatidylglycerol (didodecanoyl, n-C12:0) → 2-Acyl-sn-glycero-3-phosphoglycerol (n-C12:0) + Dodecanoate (n-C12:0) + H+ | periplasm | - | - | -
Phospholipase A1 (phosphatidylglycerol, n-C14:0) (periplasm) | H2O + Phosphatidylglycerol (ditetradecanoyl, n-C14:0) → 2-Acyl-sn-glycero-3-phosphoglycerol (n-C14:0) + H+ + Tetradecanoate (n-C14:0) | periplasm | - | - | -
Phospholipase A1 (phosphatidylglycerol, n-C14:1) (periplasm) | H2O + Phosphatidylglycerol (ditetradec-7-enoyl, n-C14:1) → 2-Acyl-sn-glycero-3-phosphoglycerol (n-C14:1) + H+ + Tetradecenoate (n-C14:1) | periplasm | - | - | -
Phospholipase A1 (phosphatidylglycerol, n-C18:0) (periplasm) | H2O + Phosphatidylglycerol (dioctadecanoyl, n-C18:0) → 2-Acyl-sn-glycero-3-phosphoglycerol (n-C18:0) + H+ + Octadecanoate (n-C18:0) | periplasm | - | - | -

Subsystem: Glycerophospholipid metabolism